Photosynthesis - Acaryochloris marina
KEGG pathway amr00195
Organism: Acaryochloris marina (Prokaryotes > Bacteria > Cyanobacteriota > Acaryochloris)
Genes are placed on KEGG's reference pathway by orthology. The organism may not use every step.
Class: Metabolism > Energy metabolism

[Reactions]
* Plastoquinol + Oxidized plastocyanin => Plastoquinone + Reduced plastocyanin. Plastoquinol + 2 Oxidized plastocyanin + 2 H+ <=> Plastoquinone + 2 Reduced plastocyanin + 4 H+ (R03817, EC 7.1.1.6). Catalysed by cytochrome b6-f complex iron-sulfur subunit: AM1_0450, petC (AM1_4450), AM1_1961, AM1_3682.
* Plastoquinone + H2O => Plastoquinol + Oxygen. 2 H2O + 2 Plastoquinone + 4 hn <=> Oxygen + 2 Plastoquinol (R09503, EC 1.10.3.9). Catalysed by photosystem II P680 reaction center D1 protein: psbA (AM1_0448), psbA (AM1_2166), psbA (AM1_2889); photosystem II P680 reaction center D2 protein: psbD (AM1_6045), psbD (AM1_1083), psbD (AM1_4084).
* Reduced plastocyanin + Oxidized ferredoxin => Oxidized plastocyanin + Reduced ferredoxin. Reduced plastocyanin + Oxidized ferredoxin + hn <=> Oxidized plastocyanin + Reduced ferredoxin (R09542, EC 1.97.1.12). Catalysed by photosystem I P700 chlorophyll a apoprotein A1: psaA (AM1_2457); photosystem I P700 chlorophyll a apoprotein A2: psaB (AM1_2458); photosystem I iron-sulfur center: psaC (AM1_1660).

[Other genes on the map]
* psbB (AM1_2026): photosystem II CP47 protein PsbB [K02704]
* psbC (AM1_1084): photosystem II CP43 protein PsbC [K02705]
* hli (AM1_3655): high light inducible protein [K02705]
* hli (AM1_3364): high light inducible protein [K02705]
* hli (AM1_1368): high light inducible protein [K02705]
* psbE (AM1_2630): cytochrome b559, alpha subunit of photosystem II PsbE [K02707]
* psbE (AM1_1130): cytochrome b559, alpha subunit of photosystem II PsbE [K02707]
* psbF (AM1_1129): cytochrome b559, beta subunit of photosystem II, putative [K02708]
* psbH (AM1_5512): photosystem II 10 kDa phosphoprotein PsbH [K02709]
* psbI (AM1_3799): photosystem II protein PsbI [K02710]
* psbJ (AM1_2629): photosystem II protein PsbJ [K02711]
* psbK (AM1_3851): photosystem II protein PsbK [K02712]
* psbL (AM1_6425): photosystem II PsbL subunit [K02713]
* psbM (AM1_2024): photosystem II protein PsbM [K02714]
* psbO (AM1_0526): photosystem II manganese-stabilizing protein PsbO [K02716]
* psbP (AM1_0613): photosystem II oxygen evolution complex protein PsbP [K02717]
* psbT (AM1_5050): photosystem II protein PsbT [K02718]
* psbU (AM1_D0138): photosystem II 12 kDa extrinsic protein PsbU [K02719]
* psbU (AM1_3966): photosystem II 12 kDa extrinsic protein PsbU [K02719]
* psbU (AM1_G0114): photosystem II 12 kDa extrinsic protein PsbU [K02719]
* psbU (AM1_5046): photosystem II 12 kDa extrinsic protein PsbU [K02719]
* AM1_3886: photosystem II cytochrome c550 PsbV-like protein [K02720]
* psbV (AM1_3885): cytochrome c550 subunit of photosystem II PsbV [K02720]
* psbX (AM1_2120): photosystem II protein PsbX [K02722]
* AM1_3771: conserved domain protein [K02723]
* psbZ (AM1_1011): photosystem II protein PsbZ [K02724]
* psb27 (AM1_4426): photosystem II protein Psb27 [K08902]
* psb28 (AM1_5552): photosystem II protein Psb28 PsbW [K08903]
* psaD (AM1_5144): photosystem I protein PsaD [K02692]
* psaE (AM1_2503): photosystem I protein PsaE [K02693]
* psaF (AM1_1440): photosystem I protein PsaF [K02694]
* psaJ (AM1_1439): photosystem I protein PsaJ [K02697]
* psaK (AM1_1637): photosystem I protein PsaK [K02698]
* psaK (AM1_1120): photosystem I protein PsaK [K02698]
* psaL (AM1_1437): photosystem I protein PsaL [K02699]
* psaM (AM1_6426): photosystem I PsaM subunit [K02700]
* petA (AM1_4449): cytochrome f subunit of cytochrome b6f complex PetA [K02634]
* petB (AM1_4666): cytochrome b6 subunit of cytochrome b6f complex PetB [K02635]
* AM1_6000: cytochrome b6-like protein [K02635]
* petD (AM1_4665): cytochrome b6/f complex subunit IV PetD [K02637]
* petG (AM1_2052): cytochrome b6f complex subunit PetG [K02640]
* petL (AM1_0939): cytochrome b6f complex subunit PetL [K02642]
* petM (AM1_6423): cytochrome b6/f complex subunit VII [K02643]
* petN (AM1_6424): cytochrome b6/f complex subunit VIII [K03689]
* petE (AM1_3369): plastocyanin PetE [K02638]
* AM1_2688: ferredoxin, 2Fe-2S type [K02639]
* AM1_3988: ferredoxin, 2Fe-2S type [K02639]
* petF1 (AM1_5515): ferredoxin, 2Fe-2S type, PetF1 [K02639]
* AM1_5141: ferredoxin, 2Fe-2S type [K02639]
* AM1_C0139: ferredoxin, 2Fe-2S type [K02639]
* AM1_5442: ferredoxin, 2Fe-2S type [K02639]
* AM1_3957: ferredoxin, 2Fe-2S type [K02639]
* AM1_1650: ferredoxin, 2Fe-2S type [K02639]
* petH (AM1_2045): ferredoxin-NADP reductase PetH [K02641; EC 1.18.1.2]
* petH (AM1_4630): ferredoxin-NADP reductase PetH [K02641; EC 1.18.1.2]
* petH (AM1_2941): ferredoxin-NADP reductase PetH [K02641; EC 1.18.1.2]
* petJ (AM1_3887): cytochrome c6 PetJ [K08906]
* petJ (AM1_2756): cytochrome c6 PetJ [K08906]
* atpC (AM1_D0158): alternate F1F0 ATPase, F1 subunit epsilon [K02114]
* atpC (AM1_5327): ATP synthase F1, epsilon subunit [K02114]
* atpD (AM1_D0157): ATP synthase F1, beta subunit [K02112; EC 7.1.2.2, 7.2.2.1]
* atpD (AM1_5328): ATP synthase F1, beta subunit [K02112; EC 7.1.2.2, 7.2.2.1]
* atpG (AM1_0897): ATP synthase F1, gamma subunit [K02115]
* atpG (AM1_D0167): ATP synthase F1, gamma subunit [K02115]
* atpA (AM1_0896): ATP synthase F1, alpha subunit [K02111; EC 7.1.2.2, 7.2.2.1]
* atpA (AM1_D0165): ATP synthase F1, alpha subunit [K02111; EC 7.1.2.2, 7.2.2.1]
* atpH (AM1_0895): ATP synthase F1, delta subunit [K02113]
* AM1_0893: ATP synthase B' chain [K02109]
* atpF (AM1_0894): ATP synthase B chain, putative [K02109]
* atpF (AM1_D0164): H(+)-transporting ATP synthase, subunit B, putative [K02109]
* atpE (AM1_0892): ATP synthase F0, C subunit [K02110]
* atpE (AM1_D0163): ATP synthase C chain [K02110]
* atpB (AM1_0891): ATP synthase F0, A subunit [K02108]
* atpB (AM1_D0162): ATP synthase F0, A subunit [K02108]

[Modules complete in this genome]
* F-type ATPase, prokaryotes and chloroplasts (M00157)
* Cytochrome b6f complex (M00162)
* Photosystem II (M00161)
* Photosystem I (M00163)
